Organism: Galdieria sulphuraria
Source: MapMan bin assignment (Mercator4 X4, Ensembl Plants 39)

Genes assigned to this bin (1):
- Gasu_31940 (zeta-carotene desaturase)

MapMan bin: Secondary metabolism > terpenoids > terpenoid synthesis > carotenoid metabolism > ZDS zeta-carotene desaturase
Identifier: 9.1.3.4.4
Parent bin: Secondary metabolism > terpenoids > terpenoid synthesis > carotenoid metabolism
